# Carbon fixation pathways in prokaryotes - Corynebacterium hadale
KEGG pathway chad00720
Organism: Corynebacterium hadale (Prokaryotes > Bacteria > Actinomycetota > Corynebacterium)
The steps and any description are KEGG's general ones. This genome's genes are matched to them by orthology.
Class: Metabolism > Energy metabolism

Phosphate acetyltransferase-acetate kinase pathway, acetyl-CoA => acetate (module M00579, complete in this genome):
1) Acetyl-CoA <=> Acetyl phosphate. Acetyl-CoA + Orthophosphate <=> CoA + Acetyl phosphate (R00230, EC 2.3.1.8). Catalysed by phosphate acetyltransferase: pta (CHAD_10800).
2) Acetyl phosphate <=> Acetate. ATP + Acetate <=> ADP + Acetyl phosphate (R00315, EC 2.7.2.1). Catalysed by acetate kinase: ackA (CHAD_10795).

Reductive citrate cycle (Arnon-Buchanan cycle) (module M00173, partly present):
1) Acetyl-CoA => Pyruvate. Reaction R01196 or R10866. No gene is listed for this step.
2) Pyruvate => Phosphoenolpyruvate. Reaction R00199 or R00206. No gene is listed for this step.
3) Phosphoenolpyruvate => Oxaloacetate. Orthophosphate + Oxaloacetate <=> H2O + Phosphoenolpyruvate + CO2 (R00345, EC 4.1.1.31). Catalysed by phosphoenolpyruvate carboxylase: ppc (CHAD_02290).
* Alternative to steps 2-3: Pyruvate => Oxaloacetate. ATP + Pyruvate + HCO3- <=> ADP + Orthophosphate + Oxaloacetate (R00344, EC 6.4.1.1). Catalysed by pyruvate carboxylase: cfiB (CHAD_02415).
4) Oxaloacetate => (S)-Malate. (S)-Malate + NAD+ <=> Oxaloacetate + NADH + H+ (R00342, EC 1.1.1.37). Catalysed by malate dehydrogenase: mdh (CHAD_09525).
5) (S)-Malate <=> Fumarate. (S)-Malate <=> Fumarate + H2O (R01082, EC 4.2.1.2). Catalysed by fumarate hydratase, class II: fumC (CHAD_04340).
6) Fumarate <=> Succinate. Quinone + Succinate <=> Hydroquinone + Fumarate (R02164, EC 1.3.5.1). Catalysed by succinate dehydrogenase flavoprotein subunit: frdA (CHAD_01105); succinate dehydrogenase iron-sulfur subunit: frdB (CHAD_01110); succinate dehydrogenase cytochrome b subunit: CHAD_01100.
7) Succinate => Succinyl-CoA. Reaction R00405. No gene is listed for this step.
8) Succinyl-CoA => 2-Oxoglutarate. Reaction R01197. No gene is listed for this step.
9) 2-Oxoglutarate => Isocitrate. Isocitrate + NADP+ <=> 2-Oxoglutarate + CO2 + NADPH + H+ (R00267, EC 1.1.1.42). Catalysed by isocitrate dehydrogenase: icd (CHAD_02300).
10) Isocitrate => cis-Aconitate. Isocitrate <=> cis-Aconitate + H2O (R01900, EC 4.2.1.3). Catalysed by aconitate hydratase A / 2-methylisocitrate dehydratase: acn (CHAD_06405).
11) cis-Aconitate => Citrate. Citrate <=> cis-Aconitate + H2O (R01325, EC 4.2.1.3). Catalysed by aconitate hydratase A / 2-methylisocitrate dehydratase: acn.
12) Citrate => (3S)-Citryl-CoA. Reaction R01322. No gene is listed for this step.
13) (3S)-Citryl-CoA => Oxaloacetate + Acetyl-CoA. Reaction R00354. No gene is listed for this step.

Further reactions:
* Acetyl-CoA => Malonyl-CoA. ATP + Acetyl-CoA + HCO3- <=> ADP + Orthophosphate + Malonyl-CoA (R00742, EC 6.4.1.2). Catalysed by acetyl-CoA carboxylase, biotin carboxylase subunit: accC2 (CHAD_03340); acetyl-CoA carboxylase biotin carboxyl carrier protein: accB (CHAD_03335).
* Acetoacetyl-CoA => Acetyl-CoA. 2 Acetyl-CoA <=> CoA + Acetoacetyl-CoA (R00238, EC 2.3.1.9). Catalysed by acetyl-CoA C-acetyltransferase: CHAD_11510.
* Formate + Tetrahydrofolate => 10-Formyltetrahydrofolate. Tetrahydrofolate + Formate + ATP <=> ADP + Orthophosphate + 10-Formyltetrahydrofolate (R00943, EC 6.3.4.3). Catalysed by formate--tetrahydrofolate ligase: fhs (CHAD_06285).
* 10-Formyltetrahydrofolate => 5,10-Methenyltetrahydrofolate. 5,10-Methenyltetrahydrofolate + H2O <=> 10-Formyltetrahydrofolate + H+ (R01655, EC 3.5.4.9). Catalysed by methylenetetrahydrofolate dehydrogenase (NADP+) / methenyltetrahydrofolate cyclohydrolase: folD (CHAD_02245).
* 5,10-Methenyltetrahydrofolate => 5,10-Methylenetetrahydrofolate. 5,10-Methylenetetrahydrofolate + NADP+ <=> 5,10-Methenyltetrahydrofolate + NADPH (R01220, EC 1.5.1.5). Catalysed by methylenetetrahydrofolate dehydrogenase (NADP+) / methenyltetrahydrofolate cyclohydrolase: folD.
* 5,10-Methylenetetrahydrofolate => 5-Methyltetrahydrofolate. 5-Methyltetrahydrofolate + NAD+ <=> 5,10-Methylenetetrahydrofolate + NADH + H+ (R07168, EC 1.5.1.54). Catalysed by methylenetetrahydrofolate reductase (NADH): metF (CHAD_00130).

Modules complete in this genome:
* Phosphate acetyltransferase-acetate kinase pathway, acetyl-CoA => acetate (M00579)
